# Secondary metabolism > phenolics > flavonoid biosynthesis > flavanones

Organism: Schrenkiella parvula
Source: MapMan bin assignment (PLAZA 5.0)

Secondary metabolism > phenolics > flavonoid biosynthesis > flavanones > chalcone isomerase (3):
- Sp2g30475
- Sp5g07300
- Sp6g37560

Identifier: 9.2.2.3
Parent bin: Secondary metabolism > phenolics > flavonoid biosynthesis
Child terms with annotated genes: Secondary metabolism > phenolics > flavonoid biosynthesis > flavanones > chalcone isomerase (3)
